2-deoxy-D-ribose 1-phosphate degradation in Cladophialophora immunda

Class: Carbohydrate degradation. Proteins placed by automatic annotation (unreviewed entries).

Sub-pathway: D-glyceraldehyde 3-phosphate and acetaldehyde from 2-deoxy-alpha-D-ribose 1-phosphate
Step 2 of 2: deoxyribose-phosphate aldolase (EC 4.1.2.4). Genes: PV07_12525 (A0A0D2CEY4), PV07_10481 (A0A0D2CMJ4)
  2-deoxy-D-ribose 5-phosphate = D-glyceraldehyde 3-phosphate + acetaldehyde [RHEA:12821]
